Betaine biosynthesis via choline pathway in Thalassorhabdomicrobium marinisediminis

Class: Amine and polyamine biosynthesis. Proteins placed by automatic annotation (unreviewed entries).

Sub-pathway: betaine aldehyde from choline (cytochrome c reductase route)
Step 1 of 1: choline dehydrogenase (EC 1.1.99.1). Genes: betA (DC363_08485, A0A2T7FWN3)
  choline + A = betaine aldehyde + AH2 [RHEA:17433]

Not placed at a step:
Other members. Genes: betI (DC363_08500, A0A2T7FWM4)
